A KEGG organism pathway
Organism: Pseudoalteromonas carrageenovora (Prokaryotes > Bacteria > other Gammaproteobacteria > Pseudoalteromonas)
Projected from a reference pathway through KEGG orthologs, so not all of it need apply to this organism.

Reaction sequence 1 (genes listed for only part of it)
(1) GTP => Formamidopyrimidine nucleoside triphosphate. GTP + H2O <=> Formamidopyrimidine nucleoside triphosphate (R00428, EC 3.5.4.16). Catalysed by GTP cyclohydrolase IA: PC2016_3094; GTP cyclohydrolase IB: PC2016_2629.
(2) Formamidopyrimidine nucleoside triphosphate => 2,5-Diaminopyrimidine nucleoside triphosphate. Formamidopyrimidine nucleoside triphosphate + H2O <=> 2,5-Diaminopyrimidine nucleoside triphosphate + Formate (R05046, EC 3.5.4.16). Catalysed by GTP cyclohydrolase IA: PC2016_3094; GTP cyclohydrolase IB: PC2016_2629.
(3) 2,5-Diaminopyrimidine nucleoside triphosphate <=> 2,5-Diamino-6-(5'-triphosphoryl-3',4'-trihydroxy-2'-oxopentyl)-amino-4-oxopyrimidine (R05048, EC 3.5.4.16). Catalysed by GTP cyclohydrolase IA: PC2016_3094; GTP cyclohydrolase IB: PC2016_2629.
(4) 2,5-Diamino-6-(5'-triphosphoryl-3',4'-trihydroxy-2'-oxopentyl)-amino-4-oxopyrimidine => 7,8-Dihydroneopterin 3'-triphosphate. 7,8-Dihydroneopterin 3'-triphosphate + H2O <=> 2,5-Diamino-6-(5'-triphosphoryl-3',4'-trihydroxy-2'-oxopentyl)-amino-4-oxopyrimidine (R04639, EC 3.5.4.16). Catalysed by GTP cyclohydrolase IA: PC2016_3094; GTP cyclohydrolase IB: PC2016_2629.
(5) 7,8-Dihydroneopterin 3'-triphosphate => Dihydroneopterin phosphate. Reaction R04638. No gene is listed for this step.
(6) Dihydroneopterin phosphate => 7,8-Dihydroneopterin. Reaction R04621. No gene is listed for this step.
- Alternative to steps 5-6: 7,8-Dihydroneopterin 3'-triphosphate => 7,8-Dihydroneopterin. 7,8-Dihydroneopterin 3'-triphosphate + 3 H2O <=> 7,8-Dihydroneopterin + 3 Orthophosphate (R04620, EC 3.1.3.1). Catalysed by alkaline phosphatase: PC2016_3132, PC2016_3133, PC2016_3240; alkaline phosphatase D: PC2016_1936, PC2016_3298.
(7) 7,8-Dihydroneopterin => 6-(Hydroxymethyl)-7,8-dihydropterin. 7,8-Dihydroneopterin <=> Glycolaldehyde + 6-(Hydroxymethyl)-7,8-dihydropterin (R03504, EC 4.1.2.25). Catalysed by 7,8-dihydroneopterin aldolase/epimerase/oxygenase: PC2016_2489.
(8) 6-(Hydroxymethyl)-7,8-dihydropterin => 6-Hydroxymethyl-7,8-dihydropterin diphosphate. ATP + 6-(Hydroxymethyl)-7,8-dihydropterin <=> AMP + 6-Hydroxymethyl-7,8-dihydropterin diphosphate (R03503, EC 2.7.6.3). Catalysed by 2-amino-4-hydroxy-6-hydroxymethyldihydropteridine diphosphokinase: PC2016_0722, PC2016_2488.
(9) From the product of step 7: 6-(Hydroxymethyl)-7,8-dihydropterin => Dihydropteroate. 6-(Hydroxymethyl)-7,8-dihydropterin + 4-Aminobenzoate <=> Dihydropteroate + H2O (R03066, EC 2.5.1.15). Catalysed by dihydropteroate synthase: PC2016_2212.
(10) From the product of step 8: 6-Hydroxymethyl-7,8-dihydropterin diphosphate => Dihydropteroate. 6-Hydroxymethyl-7,8-dihydropterin diphosphate + 4-Aminobenzoate <=> Diphosphate + Dihydropteroate (R03067, EC 2.5.1.15). Catalysed by dihydropteroate synthase: PC2016_2212.
(11) Dihydropteroate => Dihydrofolate. ATP + Dihydropteroate + L-Glutamate <=> ADP + Orthophosphate + Dihydrofolate (R02237, EC 6.3.2.12, 6.3.2.17). Catalysed by dihydrofolate synthase / folylpolyglutamate synthase: PC2016_2198.
(12) Dihydrofolate <=> Tetrahydrofolate. Tetrahydrofolate + NAD+ <=> Dihydrofolate + NADH + H+ (R00936, EC 1.5.1.3). Catalysed by dihydrofolate reductase: PC2016_2773; dihydromonapterin reductase / dihydrofolate reductase: PC2016_3093. Alternatively: Tetrahydrofolate + NADP+ <=> Dihydrofolate + NADPH + H+ (R00939, EC 1.5.1.3). Catalysed by dihydrofolate reductase: PC2016_2773; dihydromonapterin reductase / dihydrofolate reductase: PC2016_3093.

Reaction sequence 2
(1) GTP => (8S)-3',8-Cyclo-7,8-dihydroguanosine 5'-triphosphate. GTP + S-Adenosyl-L-methionine + Reduced acceptor <=> (8S)-3',8-Cyclo-7,8-dihydroguanosine 5'-triphosphate + 5'-Deoxyadenosine + L-Methionine + Acceptor (R09394, EC 4.1.99.22). Catalysed by GTP 3',8-cyclase: PC2016_1837, PC2016_3379.
(2) (8S)-3',8-Cyclo-7,8-dihydroguanosine 5'-triphosphate => Precursor Z. (8S)-3',8-Cyclo-7,8-dihydroguanosine 5'-triphosphate + H2O <=> Precursor Z + Diphosphate (R11372, EC 4.6.1.17). Catalysed by cyclic pyranopterin monophosphate synthase: PC2016_1834.
(3) Precursor Z => Molybdopterin. Precursor Z + 2 Thiocarboxy-[sulfur-carrier protein] <=> Molybdopterin + 2 Sulfur-carrier protein (R09395, EC 2.8.1.12). Catalysed by molybdopterin synthase catalytic subunit: PC2016_1832.
(4) Molybdopterin => Adenylated molybdopterin. ATP + Molybdopterin <=> Diphosphate + Adenylated molybdopterin (R09726, EC 2.7.7.75). Catalysed by molybdopterin adenylyltransferase: PC2016_1835.
(5) Adenylated molybdopterin => Molybdoenzyme molybdenum cofactor. Adenylated molybdopterin + Molybdate <=> Molybdoenzyme molybdenum cofactor + AMP + H2O (R09735, EC 2.10.1.1). Catalysed by molybdopterin molybdotransferase: PC2016_1847.

Reaction sequence 3 (genes listed for only part of it)
(1) GTP => Formamidopyrimidine nucleoside triphosphate. Reaction R00428 (PC2016_3094, PC2016_2629), as in step 1 of reaction sequence 1.
(2) Formamidopyrimidine nucleoside triphosphate => 2,5-Diaminopyrimidine nucleoside triphosphate. Reaction R05046 (PC2016_3094, PC2016_2629), as in step 2 of reaction sequence 1.
(3) 2,5-Diaminopyrimidine nucleoside triphosphate => 2,5-Diamino-6-(5'-triphosphoryl-3',4'-trihydroxy-2'-oxopentyl)-amino-4-oxopyrimidine. Reaction R05048 (PC2016_3094, PC2016_2629), as in step 3 of reaction sequence 1.
(4) 2,5-Diamino-6-(5'-triphosphoryl-3',4'-trihydroxy-2'-oxopentyl)-amino-4-oxopyrimidine => 7,8-Dihydroneopterin 3'-triphosphate. Reaction R04639 (PC2016_3094, PC2016_2629), as in step 4 of reaction sequence 1.
(5) 7,8-Dihydroneopterin 3'-triphosphate => 6-Carboxy-5,6,7,8-tetrahydropterin. Reaction R09959. No gene is listed for this step.
(6) 6-Carboxy-5,6,7,8-tetrahydropterin => 7-Carboxy-7-carbaguanine. 6-Carboxy-5,6,7,8-tetrahydropterin <=> 7-Carboxy-7-carbaguanine + Ammonia (R10002, EC 4.3.99.3). Catalysed by 7-carboxy-7-deazaguanine synthase: PC2016_1147.
(7) 7-Carboxy-7-carbaguanine => 7-Cyano-7-carbaguanine. 2 ATP + Ammonia + 7-Carboxy-7-carbaguanine <=> 2 AMP + 2 Diphosphate + 7-Cyano-7-carbaguanine (R09978, EC 6.3.4.20). Catalysed by 7-cyano-7-deazaguanine synthase: PC2016_1146.
(8) 7-Cyano-7-carbaguanine => 7-Aminomethyl-7-carbaguanine. 7-Aminomethyl-7-carbaguanine + 2 NADP+ <=> 7-Cyano-7-carbaguanine + 2 NADPH + 2 H+ (R07605, EC 1.7.1.13). Catalysed by 7-cyano-7-deazaguanine reductase: PC2016_2040.

Further reactions
- GTP => 2,5-Diamino-6-(5-phospho-D-ribosylamino)pyrimidin-4(3H)-one. GTP + 4 H2O <=> Formate + 2,5-Diamino-6-(5-phospho-D-ribosylamino)pyrimidin-4(3H)-one + 2 Orthophosphate (R00425, EC 3.5.4.25). Catalysed by GTP cyclohydrolase II: PC2016_2648; 3,4-dihydroxy 2-butanone 4-phosphate synthase / GTP cyclohydrolase II: PC2016_2538.
- 7,8-Dihydroneopterin 3'-triphosphate <=> 7,8-Dihydromonapterin 3'-triphosphate (R11082, EC 5.1.99.7). Catalysed by D-erythro-7,8-dihydroneopterin triphosphate epimerase: PC2016_3095.
- 7,8-Dihydroneopterin => 7,8-Dihydroxanthopterin. 7,8-Dihydroneopterin + Oxygen <=> 7,8-Dihydroxanthopterin + Formate + Glycolaldehyde (R11037, EC 1.13.11.81). Catalysed by 7,8-dihydroneopterin aldolase/epimerase/oxygenase: PC2016_2489.
- 7,8-Dihydroneopterin <=> 7,8-Dihydromonapterin (R11073, EC 5.1.99.8). Catalysed by 7,8-dihydroneopterin aldolase/epimerase/oxygenase: PC2016_2489.
- 7,8-Dihydromonapterin => 5,6,7,8-Tetrahydromonapterin. 5,6,7,8-Tetrahydromonapterin + NADP+ <=> 7,8-Dihydromonapterin + NADPH + H+ (R11019, EC 1.5.1.50). Catalysed by dihydromonapterin reductase / dihydrofolate reductase: PC2016_3093.
- Dihydrofolate <=> Folate. Dihydrofolate + NAD+ <=> Folate + NADH + H+ (R02235, EC 1.5.1.3). Catalysed by dihydrofolate reductase: PC2016_2773.
- Folate => Tetrahydrofolate. Tetrahydrofolate + 2 NAD+ <=> Folate + 2 NADH + 2 H+ (R00937, EC 1.5.1.3). Catalysed by dihydrofolate reductase: PC2016_2773.
- Tetrahydrofolate <=> THF-L-glutamate. ATP + Tetrahydrofolate + L-Glutamate <=> ADP + Orthophosphate + THF-L-glutamate (R00942, EC 6.3.2.17). Catalysed by dihydrofolate synthase / folylpolyglutamate synthase: PC2016_2198.
- Folate => Tetrahydrofolate. Tetrahydrofolate + 2 NADP+ <=> Folate + 2 NADPH + 2 H+ (R00940, EC 1.5.1.3). Catalysed by dihydrofolate reductase: PC2016_2773.
- Dihydrofolate <=> Folate. Dihydrofolate + NADP+ <=> Folate + NADPH + H+ (R02236, EC 1.5.1.3). Catalysed by dihydrofolate reductase: PC2016_2773.
- Tetrahydrobiopterin => 4a-Hydroxytetrahydrobiopterin. L-Phenylalanine + Tetrahydrobiopterin + Oxygen <=> L-Tyrosine + 4a-Hydroxytetrahydrobiopterin (R07211, EC 1.14.16.1). Catalysed by phenylalanine-4-hydroxylase: PC2016_2168.
- 4a-Hydroxytetrahydrobiopterin => Dihydrobiopterin. 4a-Hydroxytetrahydrobiopterin <=> Dihydrobiopterin + H2O (R04734, EC 4.2.1.96). Catalysed by 4a-hydroxytetrahydrobiopterin dehydratase: PC2016_2167.
- 7,8-Dihydrobiopterin => Tetrahydrobiopterin. Tetrahydrobiopterin + NADP+ <=> 7,8-Dihydrobiopterin + NADPH + H+ (R11765, EC 1.5.1.3). Catalysed by dihydrofolate reductase: PC2016_2773.
- Molybdoenzyme molybdenum cofactor => Guanylyl molybdenum cofactor. Molybdoenzyme molybdenum cofactor + GTP <=> Guanylyl molybdenum cofactor + Diphosphate (R11581, EC 2.7.7.77). Catalysed by molybdenum cofactor guanylyltransferase: PC2016_1836.
- Chorismate => 4-Amino-4-deoxychorismate. Chorismate + L-Glutamine <=> 4-Amino-4-deoxychorismate + L-Glutamate (R01716, EC 2.6.1.85). Catalysed by para-aminobenzoate synthetase component I: PC2016_1191.
- 4-Amino-4-deoxychorismate => 4-Aminobenzoate. 4-Amino-4-deoxychorismate <=> 4-Aminobenzoate + Pyruvate (R05553, EC 4.1.3.38). Catalysed by 4-amino-4-deoxychorismate lyase: PC2016_1882.
- THF-polyglutamate <=> THF-polyglutamate. ATP + THF-polyglutamate(n) + L-Glutamate <=> ADP + Orthophosphate + THF-polyglutamate(n+1) (R04241, EC 6.3.2.17). Catalysed by dihydrofolate synthase / folylpolyglutamate synthase: PC2016_2198.

The pathway described above: Folate biosynthesis - Pseudoalteromonas carrageenovora
KEGG pathway pcar00790
Class: Metabolism > Metabolism of cofactors and vitamins

Modules complete in this genome
- Tetrahydrofolate biosynthesis, GTP => THF (M00126)
- Molybdenum cofactor biosynthesis, GTP => molybdenum cofactor (M00880)
